Inositol phosphate metabolism - Dissulfurispira thermophila
KEGG pathway dtp00562
Organism: Dissulfurispira thermophila (Prokaryotes > Bacteria > Nitrospirota > Dissulfurispira)
The steps and any description are KEGG's general ones. This genome's genes are matched to them by orthology.
Class: Metabolism > Carbohydrate metabolism

Reactions
1D-myo-Inositol 3-phosphate => myo-Inositol. 1D-myo-Inositol 3-phosphate + H2O <=> myo-Inositol + Orthophosphate (R01187, EC 3.1.3.25). Catalysed by myo-inositol-1(or 4)-monophosphatase: JZK55_07190.
Inositol 1-phosphate => myo-Inositol. Inositol 1-phosphate + H2O <=> myo-Inositol + Orthophosphate (R01185, EC 3.1.3.25). Catalysed by myo-inositol-1(or 4)-monophosphatase: JZK55_07190.
Glycerone phosphate => D-Glyceraldehyde 3-phosphate. D-Glyceraldehyde 3-phosphate <=> Glycerone phosphate (R01015, EC 5.3.1.1). Catalysed by triosephosphate isomerase (TIM): tpiA (JZK55_18040).
myo-Inositol 4-phosphate => myo-Inositol. myo-Inositol 4-phosphate + H2O <=> myo-Inositol + Orthophosphate (R01186, EC 3.1.3.25). Catalysed by myo-inositol-1(or 4)-monophosphatase: JZK55_07190.
D-Glucose 6-phosphate <=> 1D-myo-Inositol 3-phosphate (R07324, EC 5.5.1.4). Catalysed by myo-inositol-1-phosphate synthase: JZK55_16330.
